Prephenate biosynthesis in Candidatus Electrothrix marina

Class: Metabolic intermediate biosynthesis. Proteins placed by automatic annotation (unreviewed entries).

Sub-pathway: prephenate from chorismate
Step 1 of 1: chorismate mutase (EC 5.4.99.5); prephenate dehydratase (EC 4.2.1.51). Genes: VU01_12034 (A0A444JDE3)
  chorismate = prephenate [RHEA:13897]
  prephenate + H(+) = 3-phenylpyruvate + CO2 + H2O [RHEA:21648]
